# Homologous recombination - Naasia aerilata
KEGG pathway naei03440
Organism: Naasia aerilata (Prokaryotes > Bacteria > Actinomycetota > Naasia)
The steps and any description are KEGG's general ones. This genome's genes are matched to them by orthology.
Only part of this genome's gene assignments is listed here.
Class: Genetic Information Processing > Replication and repair

[Genes]
pnp (GCM126_35240): polyribonucleotide nucleotidyltransferase [K00962; EC 2.7.7.8]
GCM126_25790: hypothetical protein [K02316; EC 2.7.7.101]
GCM126_29170: hypothetical protein [K02335; EC 2.7.7.7]
GCM126_32490: hypothetical protein [K02337; EC 2.7.7.7]
dnaN (GCM126_12860): DNA polymerase III subunit beta [K02338; EC 2.7.7.7]
sbcC (GCM126_30970): DNA repair protein SbcC/Rad50 [K03546]
sbcD (GCM126_30850): DNA repair protein SbcD/Mre11 [K03547]
ruvB (GCM126_28480): holliday junction DNA helicase RuvB [K03551; EC 5.6.2.4]
recF (GCM126_12880): DNA replication and repair protein RecF [K03629]
recN (GCM126_34300): DNA repair protein RecN (Recombination protein N) [K03631]
recG (GCM126_22070): ATP-dependent DNA helicase RecG [K03655; EC 5.6.2.4]
GCM126_04640: hypothetical protein [K03657; EC 5.6.2.4]
